Pathway: Chlorocyclohexane and chlorobenzene degradation - Paenibacillus ihbetae
KEGG pathway pib00361
Organism: Paenibacillus ihbetae (Prokaryotes > Bacteria > Bacilli > Paenibacillus)
Projected from a reference pathway through KEGG orthologs, so not all of it need apply to this organism.
Only part of this genome's gene assignments is listed here.
Class: Metabolism > Xenobiotics biodegradation and metabolism

## Reactions
4-Chlorocatechol => 5-Chloro-2-hydroxymuconic semialdehyde. 4-Chlorocatechol + Oxygen <=> 5-Chloro-2-hydroxymuconic semialdehyde (R05406, EC 1.13.11.2). Catalysed by catechol 2,3-dioxygenase: BBD41_20080.
